# Protein export - Caldicellulosiruptor hydrothermalis
KEGG pathway chd03060
Organism: Caldicellulosiruptor hydrothermalis (Prokaryotes > Bacteria > other Bacillota > Caldicellulosiruptor)
Projected from a reference pathway through KEGG orthologs, so not all of it need apply to this organism.
Class: Genetic Information Processing > Folding, sorting and degradation

Genes
* Calhy_1022: preprotein translocase, SecY subunit [K03076]
* Calhy_1204: preprotein translocase, SecE subunit [K03073]
* Calhy_0642: preprotein translocase, SecG subunit [K03075]
* Calhy_2031: protein-export membrane protein SecD [K03072]
* Calhy_2030: protein-export membrane protein SecF [K03074]
* Calhy_2259: preprotein translocase, YajC subunit [K03210]
* Calhy_2618: membrane protein insertase, YidC/Oxa1 family [K03217]
* Calhy_0648: preprotein translocase, SecA subunit [K03070; EC 7.4.2.8]
* Calhy_1763: signal recognition particle protein [K03106; EC 3.6.5.4]
* ffs (Calhy_R0054): SRP RNA; RNA component of signal recognition particle [K01983]
* Calhy_1562: signal recognition particle-docking protein FtsY [K03110]
* Calhy_1111: signal peptidase I [K03100; EC 3.4.21.89]
* Calhy_1359: lipoprotein signal peptidase [K03101; EC 3.4.23.36]
